Target: PNLDC1
Organism: Homo sapiens
Evidence: text mining, prediction, high-throughput screens or automatic expansion of pathway diagrams; not curated as such by hand
Identifier: Q8NA58
Protein name: Poly(A)-specific ribonuclease PNLDC1

Text-mined or predicted regulation:
Transcription factors without a cited paper, each regulates transcription of PNLDC1: CBX2 [ReMap, DoRothEA confidence D]; CEBPA, CTCF, EGR1, ESR1, ETS1, FOS, HNF4A, MITF, STAT1 [PAZAR, DoRothEA confidence D]

Intercellular roles and location: intracellular, transmembrane, transmembrane predicted